# Riboflavin metabolism - Enterobacter pasteurii
KEGG pathway ept00740
Organism: Enterobacter pasteurii (Prokaryotes > Bacteria > Enterobacteria > Enterobacter)
Projected from a reference pathway through KEGG orthologs, so not all of it need apply to this organism.
Class: Metabolism > Metabolism of cofactors and vitamins

[Riboflavin biosynthesis, plants and bacteria, GTP => riboflavin/FMN/FAD (module M00125, complete in this genome)]
1. GTP => 2,5-Diamino-6-(5-phospho-D-ribosylamino)pyrimidin-4(3H)-one. GTP + 4 H2O <=> Formate + 2,5-Diamino-6-(5-phospho-D-ribosylamino)pyrimidin-4(3H)-one + 2 Orthophosphate (R00425, EC 3.5.4.25). Catalysed by GTP cyclohydrolase II: ribA (HWQ17_00690).
2. 2,5-Diamino-6-(5-phospho-D-ribosylamino)pyrimidin-4(3H)-one => 5-Amino-6-(5'-phosphoribosylamino)uracil. 2,5-Diamino-6-(5-phospho-D-ribosylamino)pyrimidin-4(3H)-one + H2O <=> 5-Amino-6-(5'-phosphoribosylamino)uracil + Ammonia (R03459, EC 3.5.4.26). Catalysed by diaminohydroxyphosphoribosylaminopyrimidine deaminase / 5-amino-6-(5-phosphoribosylamino)uracil reductase: ribD (HWQ17_07715).
3. 5-Amino-6-(5'-phosphoribosylamino)uracil => 5-Amino-6-(5'-phospho-D-ribitylamino)uracil. 5-Amino-6-(5'-phospho-D-ribitylamino)uracil + NADP+ <=> 5-Amino-6-(5'-phosphoribosylamino)uracil + NADPH + H+ (R03458, EC 1.1.1.193). Catalysed by diaminohydroxyphosphoribosylaminopyrimidine deaminase / 5-amino-6-(5-phosphoribosylamino)uracil reductase: ribD.
4. 5-Amino-6-(5'-phospho-D-ribitylamino)uracil => 5-Amino-6-(1-D-ribitylamino)uracil. 5-Amino-6-(5'-phospho-D-ribitylamino)uracil + H2O <=> 5-Amino-6-(1-D-ribitylamino)uracil + Orthophosphate (R07280, EC 3.1.3.104). Catalysed by FMN hydrolase / 5-amino-6-(5-phospho-D-ribitylamino)uracil phosphatase: HWQ17_05535; FMN hydrolase / 5-amino-6-(5-phospho-D-ribitylamino)uracil phosphatase: yigB (HWQ17_12150).
5. New starting compound: D-Ribulose 5-phosphate => L-3,4-Dihydroxybutan-2-one 4-phosphate. D-Ribulose 5-phosphate <=> L-3,4-Dihydroxybutan-2-one 4-phosphate + Formate (R07281, EC 4.1.99.12). Catalysed by 3,4-dihydroxy 2-butanone 4-phosphate synthase: ribB (HWQ17_16895).
6. 5-Amino-6-(1-D-ribitylamino)uracil + L-3,4-Dihydroxybutan-2-one 4-phosphate => 6,7-Dimethyl-8-(D-ribityl)lumazine. 5-Amino-6-(1-D-ribitylamino)uracil + L-3,4-Dihydroxybutan-2-one 4-phosphate <=> 6,7-Dimethyl-8-(D-ribityl)lumazine + 2 H2O + Orthophosphate (R04457, EC 2.5.1.78). Catalysed by 6,7-dimethyl-8-ribityllumazine synthase: ribE (HWQ17_07710).
7. 6,7-Dimethyl-8-(D-ribityl)lumazine => Riboflavin. 2 6,7-Dimethyl-8-(D-ribityl)lumazine <=> Riboflavin + 5-Amino-6-(1-D-ribitylamino)uracil (R00066, EC 2.5.1.9). Catalysed by riboflavin synthase: HWQ17_03240.
8. Riboflavin => FMN. ATP + Riboflavin <=> ADP + FMN (R00549, EC 2.7.1.26). Catalysed by riboflavin kinase / FMN adenylyltransferase: ribF (HWQ17_09180).
9. FMN => FAD. ATP + FMN <=> Diphosphate + FAD (R00161, EC 2.7.7.2). Catalysed by riboflavin kinase / FMN adenylyltransferase: ribF.

[Further reactions]
  FMN => Riboflavin. FMN + H2O <=> Riboflavin + Orthophosphate (R00548, EC 3.1.3.102, 3.1.3.2). Catalysed by acid phosphatase (class B): aphA (HWQ17_11505); FMN hydrolase / 5-amino-6-(5-phospho-D-ribitylamino)uracil phosphatase: HWQ17_05535; FMN hydrolase / 5-amino-6-(5-phospho-D-ribitylamino)uracil phosphatase: yigB.
  Riboflavin => Reduced riboflavin. Reduced riboflavin + NADP+ <=> Riboflavin + NADPH + H+ (R05707, EC 1.5.1.41). Catalysed by NAD(P)H-flavin reductase: fre (HWQ17_12020).
  FMN => Reduced FMN. Reduced FMN + NAD+ <=> FMN + NADH + H+ (R05705, EC 1.5.1.36, 1.5.1.41). Catalysed by flavin reductase (NADH): HWQ17_09635; NAD(P)H-flavin reductase: fre.
  Dimethylallyl phosphate + Reduced FMN => Prenylated FMNH2. Dimethylallyl phosphate + Reduced FMN <=> Prenylated FMNH2 + Orthophosphate (R11225, EC 2.5.1.129). Catalysed by flavin prenyltransferase: HWQ17_18285, HWQ17_20250.
  FMN => Reduced FMN. Reduced FMN + NADP+ <=> FMN + NADPH + H+ (R05706, EC 1.5.1.38). Catalysed by FMN reductase: ssuE (HWQ17_04980).
  Riboflavin => Reduced riboflavin. Reduced riboflavin + NAD+ <=> Riboflavin + NADH + H+ (R09750, EC 1.5.1.36, 1.5.1.41). Catalysed by flavin reductase (NADH): HWQ17_09635; NAD(P)H-flavin reductase: fre.
  FAD => FADH2. FADH2 + NAD+ <=> FAD + NADH + H+ (R09748, EC 1.5.1.36). Catalysed by flavin reductase (NADH): HWQ17_09635.
  Dimethylallyl diphosphate => Dimethylallyl phosphate. Dimethylallyl diphosphate + H2O <=> Dimethylallyl phosphate + Orthophosphate (R12896, EC 3.6.1.-). Catalysed by ADP-ribose diphosphatase: nudF (HWQ17_16945); phosphatase NudJ: HWQ17_04000.
  Prenol => Dimethylallyl phosphate. Prenol + ATP <=> Dimethylallyl phosphate + ADP (R12897, EC 2.7.1.-). Catalysed by hydroxyethylthiazole kinase: thiM (HWQ17_21040).

[Modules complete in this genome]
  Riboflavin biosynthesis, plants and bacteria, GTP => riboflavin/FMN/FAD (M00125)
